Organism: Ceratophyllum demersum
Source: MapMan bin assignment (PLAZA 5.0)

Genes assigned to this bin (2):
- CDE05G1902
- CDE05G2835

MapMan bin: RNA processing > RNA surveillance > exosome complex > associated co-factor activities > regulatory cofactor (RST1)
Identifier: 16.4.1.2.7
Parent bin: RNA processing > RNA surveillance > exosome complex > associated co-factor activities
